Other glycan degradation - Heterobasidion irregulare
KEGG pathway hir00511
Organism: Heterobasidion irregulare (Eukaryotes > Fungi > Basidiomycetes > Agaricomycetes)
Projected from a reference pathway through KEGG orthologs, so not all of it need apply to this organism.
Only part of this genome's gene assignments is listed here.
Class: Metabolism > Glycan biosynthesis and metabolism

Genes
- HETIRDRAFT_155812: glycoside hydrolase family 38 protein [K01191; EC 3.2.1.24]
- HETIRDRAFT_109221: glycoside hydrolase family 2 protein [K01192; EC 3.2.1.25]
- beta-e1 (HETIRDRAFT_62665): glycoside hydrolase family 2 protein [K01192; EC 3.2.1.25]
- HETIRDRAFT_62676: glycoside hydrolase family 2 protein [K01192; EC 3.2.1.25]
- HETIRDRAFT_104017: glycoside hydrolase family 29 protein [K01206; EC 3.2.1.51]
- HETIRDRAFT_108369: glycoside hydrolase family 29 protein [K01206; EC 3.2.1.51]
- HETIRDRAFT_47693: glycoside hydrolase family 85 protein [K01227; EC 3.2.1.96]
- HETIRDRAFT_151266: glycoside hydrolase family 20 protein [K12373; EC 3.2.1.52]
- HETIRDRAFT_306181: glycoside hydrolase family 20 protein [K12373; EC 3.2.1.52]
- HETIRDRAFT_33073: glycoside hydrolase family 20 protein [K12373; EC 3.2.1.52]
- HETIRDRAFT_61259: glycoside hydrolase family 20 protein [K12373; EC 3.2.1.52]
- HETIRDRAFT_181224: glycoside hydrolase family 95 protein [K15923; EC 3.2.1.51]
